Organism: Thermobifida cellulosilytica TB100. Proteins placed by automatic annotation (unreviewed entries).

Sub-pathway: 5-phospho-alpha-D-ribose 1-diphosphate from D-ribose 5-phosphate (route I)
Step 1 of 1: ribose-phosphate diphosphokinase (EC 2.7.6.1). Genes: prs (AC529_05765, A0A147KJV1)
  D-ribose 5-phosphate + ATP = 5-phospho-alpha-D-ribose 1-diphosphate + AMP + H(+) [RHEA:15609]

Pathway: 5-phospho-alpha-D-ribose 1-diphosphate biosynthesis (metabolic intermediate biosynthesis) in Thermobifida cellulosilytica TB100.
